Organism: Kineosporiaceae bacterium SCSIO 59966, genome GCA_020881835.1 (Actinomycetota); 10 of 11 orthologous groups of one pathway present.

- IlvA, Threonine deaminase (COG1171; EC 4.3.1.19): HJG43_11205 (UER55011.1, 321 aa), HJG43_11605 (UER55928.1, 401 aa)
  L-threonine = 2-oxobutanoate + NH4(+)
- IlvB, Acetolactate synthase large subunit (COG0028; EC 2.2.1.6): HJG43_04120 (UER53875.1, 621 aa)
  2 pyruvate + H(+) = (2S)-2-acetolactate + CO2
- IlvH, Acetolactate synthase small subunit (COG0440; EC 2.2.1.6): HJG43_04125 (UER53876.1, 170 aa)
  2 pyruvate + H(+) = (2S)-2-acetolactate + CO2
- IlvC, Ketol-acid reductoisomerase (COG0059; EC 1.1.1.86): HJG43_04130 (UER53877.1, 342 aa)
  (1) (2R)-2,3-dihydroxy-3-methylbutanoate + NADP(+) = (2S)-2-acetolactate + NADPH + H(+). (2) (2R,3R)-2,3-dihydroxy-3-methylpentanoate + NADP(+) = (S)-2-ethyl-2-hydroxy-3-oxobutanoate + NADPH + H(+)
- IlvD, Dihydroxyacid dehydratase (COG0129; EC 4.2.1.9): HJG43_04115 (UER53874.1, 568 aa)
  (2R)-2,3-dihydroxy-3-methylbutanoate = 3-methyl-2-oxobutanoate + H2O
- LeuA, Isopropylmalate synthase (COG0119; EC 2.3.3.13): HJG43_03190 (UER53727.1, 304 aa), HJG43_04145 (UER55692.1, 538 aa), HJG43_09385 (UER54719.1, 576 aa)
  3-methyl-2-oxobutanoate + acetyl-CoA + H2O = (2S)-2-isopropylmalate + CoA + H(+)
- LeuC, 3-isopropylmalate dehydratase large subunit (COG0065; EC 4.2.1.33): HJG43_04195 (UER53886.1, 475 aa)
  (2R,3S)-3-isopropylmalate = (2S)-2-isopropylmalate
- LeuD, 3-isopropylmalate dehydratase small subunit (COG0066; EC 4.2.1.33): HJG43_04200 (UER53887.1, 198 aa)
  (2R,3S)-3-isopropylmalate = (2S)-2-isopropylmalate
- IlvE, Branched-chain amino acid aminotransferase (COG0115; EC 2.6.1.42): HJG43_04140 (UER53879.1, 370 aa), HJG43_05705 (UER54120.1, 284 aa)
  L-leucine + 2-oxoglutarate = 4-methyl-2-oxopentanoate + L-glutamate
- AspB, Alanine aminotransferase (COG0436; EC 2.6.1.2): HJG43_02305 (UER53576.1, 408 aa), HJG43_04450 (UER53927.1, 388 aa), HJG43_11335 (UER55919.1, 369 aa)
  L-alanine + 2-oxoglutarate = pyruvate + L-glutamate
Not found in this genome: TyrB (COG1448)

Pathway or system: Isoleucine, leucine, valine biosynthesis.
